Carbon fixation pathways in prokaryotes - Atlantibacter subterraneus
KEGG pathway asub00720
Organism: Atlantibacter subterraneus (Prokaryotes > Bacteria > Enterobacteria > Atlantibacter)
Projected from a reference pathway through KEGG orthologs, so not all of it need apply to this organism.
Class: Metabolism > Energy metabolism

## Phosphate acetyltransferase-acetate kinase pathway, acetyl-CoA => acetate (module M00579, complete in this genome)
1) Acetyl-CoA <=> Acetyl phosphate. Acetyl-CoA + Orthophosphate <=> CoA + Acetyl phosphate (R00230, EC 2.3.1.8). Catalysed by phosphate acetyltransferase: pta (NLZ15_15405).
2) Acetyl phosphate <=> Acetate. ATP + Acetate <=> ADP + Acetyl phosphate (R00315, EC 2.7.2.1). Catalysed by acetate kinase: ackA (NLZ15_15400).

## Reductive citrate cycle (Arnon-Buchanan cycle) (module M00173, partly present)
1) Acetyl-CoA => Pyruvate. 2 Reduced ferredoxin + Acetyl-CoA + CO2 + 2 H+ <=> 2 Oxidized ferredoxin + Pyruvate + CoA (R01196, EC 1.2.7.1). Catalysed by pyruvate-ferredoxin/flavodoxin oxidoreductase: nifJ (NLZ15_09940). Alternatively: Pyruvate + CoA + Oxidized flavodoxin <=> Acetyl-CoA + CO2 + Reduced flavodoxin (R10866, EC 1.2.8.1). Catalysed by pyruvate-ferredoxin/flavodoxin oxidoreductase: nifJ.
2) Pyruvate => Phosphoenolpyruvate. ATP + Pyruvate + H2O <=> AMP + Phosphoenolpyruvate + Orthophosphate (R00199, EC 2.7.9.2). Catalysed by pyruvate, water dikinase: ppsA (NLZ15_12020).
3) Phosphoenolpyruvate => Oxaloacetate. Orthophosphate + Oxaloacetate <=> H2O + Phosphoenolpyruvate + CO2 (R00345, EC 4.1.1.31). Catalysed by phosphoenolpyruvate carboxylase: ppc (NLZ15_21525).
4) Oxaloacetate => (S)-Malate. (S)-Malate + NAD+ <=> Oxaloacetate + NADH + H+ (R00342, EC 1.1.1.37). Catalysed by malate dehydrogenase: mdh (NLZ15_02275).
5) (S)-Malate <=> Fumarate. (S)-Malate <=> Fumarate + H2O (R01082, EC 4.2.1.2). Catalysed by fumarate hydratase D: fumD (NLZ15_11930); fumarate hydratase, class I: fumA (NLZ15_11680); fumarate hydratase, class II: fumC (NLZ15_11675).
6) Fumarate <=> Succinate. Quinone + Succinate <=> Hydroquinone + Fumarate (R02164, EC 1.3.5.1). Catalysed by succinate dehydrogenase flavoprotein subunit: sdhA (NLZ15_07175); succinate dehydrogenase iron-sulfur subunit: NLZ15_07180; succinate dehydrogenase cytochrome b subunit: sdhC (NLZ15_07165); succinate dehydrogenase membrane anchor subunit: sdhD (NLZ15_07170); succinate dehydrogenase flavoprotein subunit: frdA (NLZ15_20115); succinate dehydrogenase iron-sulfur subunit: NLZ15_20120; succinate dehydrogenase subunit C: frdC (NLZ15_20125); succinate dehydrogenase subunit D: frdD (NLZ15_20130).
7) Succinate => Succinyl-CoA. ATP + Succinate + CoA <=> ADP + Orthophosphate + Succinyl-CoA (R00405, EC 6.2.1.5). Catalysed by succinyl-CoA synthetase alpha subunit: sucD (NLZ15_07200); succinyl-CoA synthetase beta subunit: sucC (NLZ15_07195).
8) Succinyl-CoA => 2-Oxoglutarate. Reaction R01197. No gene is listed for this step.
9) 2-Oxoglutarate => Isocitrate. Isocitrate + NADP+ <=> 2-Oxoglutarate + CO2 + NADPH + H+ (R00267, EC 1.1.1.42). Catalysed by isocitrate dehydrogenase: icd (NLZ15_12430).
10) Isocitrate => cis-Aconitate. Isocitrate <=> cis-Aconitate + H2O (R01900, EC 4.2.1.3). Catalysed by aconitate hydratase: acnA (NLZ15_09705); aconitate hydratase 2 / 2-methylisocitrate dehydratase: acnB (NLZ15_18215).
11) cis-Aconitate => Citrate. Citrate <=> cis-Aconitate + H2O (R01325, EC 4.2.1.3). Catalysed by aconitate hydratase: acnA; aconitate hydratase 2 / 2-methylisocitrate dehydratase: acnB.
12) Citrate => (3S)-Citryl-CoA. Reaction R01322. No gene is listed for this step.
13) (3S)-Citryl-CoA => Oxaloacetate + Acetyl-CoA. Reaction R00354. No gene is listed for this step.

## Further reactions
* Acetyl-CoA => Malonyl-CoA. ATP + Acetyl-CoA + HCO3- <=> ADP + Orthophosphate + Malonyl-CoA (R00742, EC 6.4.1.2). Catalysed by acetyl-CoA carboxylase, biotin carboxylase subunit: accC (NLZ15_02160); acetyl-CoA carboxylase carboxyl transferase subunit alpha: accA (NLZ15_17895); acetyl-CoA carboxylase carboxyl transferase subunit beta: accD (NLZ15_15515); acetyl-CoA carboxylase biotin carboxyl carrier protein: accB (NLZ15_02165).
* Acetoacetyl-CoA => Acetyl-CoA. 2 Acetyl-CoA <=> CoA + Acetoacetyl-CoA (R00238, EC 2.3.1.9). Catalysed by acetyl-CoA C-acetyltransferase: NLZ15_03940, NLZ15_15135, NLZ15_18370.
* CO2 => Formate. CO2 + Hydrogen <=> Formate (R12754, EC 1.17.98.5). Catalysed by formate dehydrogenase (hydrogenase) / hydrogen-dependent carbon dioxide reductase: fdhF (NLZ15_06140), fdhF (NLZ15_06330), fdhF (NLZ15_13580).
* 10-Formyltetrahydrofolate => 5,10-Methenyltetrahydrofolate. 5,10-Methenyltetrahydrofolate + H2O <=> 10-Formyltetrahydrofolate + H+ (R01655, EC 3.5.4.9). Catalysed by methylenetetrahydrofolate dehydrogenase (NADP+) / methenyltetrahydrofolate cyclohydrolase: folD (NLZ15_05900).
* 5,10-Methenyltetrahydrofolate => 5,10-Methylenetetrahydrofolate. 5,10-Methylenetetrahydrofolate + NADP+ <=> 5,10-Methenyltetrahydrofolate + NADPH (R01220, EC 1.5.1.5). Catalysed by methylenetetrahydrofolate dehydrogenase (NADP+) / methenyltetrahydrofolate cyclohydrolase: folD.
* 5,10-Methylenetetrahydrofolate => 5-Methyltetrahydrofolate. 5-Methyltetrahydrofolate + NAD+ <=> 5,10-Methylenetetrahydrofolate + NADH + H+ (R07168, EC 1.5.1.54). Catalysed by methylenetetrahydrofolate reductase (NADH): metF (NLZ15_21530).
* Acetate => Acetyl-CoA. ATP + Acetate + CoA <=> AMP + Diphosphate + Acetyl-CoA (R00235, EC 6.2.1.1). Catalysed by acetyl-CoA synthetase: acs (NLZ15_20480).

## Other genes on the map
* [EC:4.2.1.2]

## Modules complete in this genome
* Phosphate acetyltransferase-acetate kinase pathway, acetyl-CoA => acetate (M00579)
